Organism: Citrus clementina
Source: MapMan bin assignment (PLAZA 5.0)

Genes assigned to this bin (1):
- LOC18050318 (anthranilate phosphoribosyltransferase, chloroplastic)

MapMan bin: Amino acid metabolism > biosynthesis > shikimate family > tryptophan > anthranilate phosphoribosyltransferase
Identifier: 4.1.5.3.2
Parent bin: Amino acid metabolism > biosynthesis > shikimate family > tryptophan
